Organism: Dickeya aquatica. Proteins placed by automatic annotation (unreviewed entries).

Sub-pathway: agmatine from L-arginine
Step 1 of 1: arginine decarboxylase (EC 4.1.1.19). Genes: speA (DAQ1742_03926, A0A375AFD7)
  L-arginine + H(+) = agmatine + CO2 [RHEA:17641]

Pathway: agmatine biosynthesis (amine and polyamine biosynthesis) in Dickeya aquatica.
